Organism: Daucus carota
Source: MapMan bin assignment (PLAZA 5.0)

Genes assigned to this bin (4):
DCAR_002901, DCAR_005766, DCAR_018313, DCAR_029359

MapMan bin: Vesicle trafficking > ER export trafficking > Coat protein II (COPII) coatomer machinery > coat protein recruiting > small GTPase (Sar1)
Identifier: 22.1.1.2.1
Parent bin: Vesicle trafficking > ER export trafficking > Coat protein II (COPII) coatomer machinery > coat protein recruiting
